Coenzyme metabolism > prenylquinone biosynthesis > 4-hydroxybenzoate biosynthesis
Chenopodium quinoa, MapMan bin assignment (MapMan store resource 546)

Identifier: 7.8.1
Parent bin: Coenzyme metabolism > prenylquinone biosynthesis
Child terms with annotated genes: Coenzyme metabolism > prenylquinone biosynthesis > 4-hydroxybenzoate biosynthesis > p-coumarate:CoA ligase (4CL) (5)

Coenzyme metabolism > prenylquinone biosynthesis > 4-hydroxybenzoate biosynthesis > p-coumarate:CoA ligase (4CL) (5):
- aur62002064-ra
- aur62028178-ra
- aur62033205-ra
- aur62040310-ra
- aur62044152-ra
